2572089.3 (emmamglass/Bacterial_Pathogens_GENRE_Database): Terpenoid backbone biosynthesis
Organism: TM7 phylum sp. oral taxon 952
4 reactions and 3 genes.
The model file names no subsystems; reactions are grouped by the subsystem or pathway that their identifiers have in BiGG, VMH, KEGG or MetaCyc, so a group may be only a fragment of its pathway.
Identifiers like thep:DYI95_005535 are KEGG genes, often of other species, which seem to stand in for this genome's matching genes.

1. (E)-4-hydroxy-3-methylbut-2-en-1-yl diphosphate reductase (rxn26481_c), EC 1.17.1.2
   1-Hydroxy-2-methyl-2-butenyl 4-diphosphate + NADH + H+ => H2O + NAD + DMAPP  (cytosol)
   Genes: thep:DYI95_005535

2. (E)-4-hydroxy-3-methylbut-2-en-1-yl diphosphate reductase (rxn19956_c), EC 1.17.1.2
   NADPH + H+ + 1-Hydroxy-2-methyl-2-butenyl 4-diphosphate => H2O + NADP + Isopentenyldiphosphate  (cytosol)
   Genes: thep:DYI95_005535

3. Di-Trans,Poly-Cis-Decaprenyl-Diphosphate:Isopentenyl-Diphosphate (rxn32376_c), EC 2.5.1.31
   7 Isopentenyldiphosphate + trans,trans,cis-Geranylgeranyl diphosphate => 7 PPi + 7 H+ + Bactoprenyl diphosphate  (cytosol)
   Genes: sox:TM7x_00930

4. CAAX protease (rxn16686_c), EC 3.4.22.-, 3.4.24.84
   S-Farnesyl protein + H2O <=> Peptide + Protein C-terminal S-farnesyl-L-cysteine  (cytosol)
   Genes: vbl:L21SP4_01521